Ribosome 30S subunit in Lentzea guizhouensis DHS C013

Genome GCF_001701025.1 (Actinomycetota); 20 of 21 orthologous groups present.

- RpsA, Ribosomal protein S1 (COG0539): BBK82_RS08825 (WP_083267877.1, 423 aa), BBK82_RS24055 (WP_065917026.1, 496 aa), BBK82_RS25625 (WP_065917288.1, 168 aa)
- RpsB, Ribosomal protein S2 (COG0052): BBK82_RS22070 (WP_065916701.1, 284 aa)
- RpsC, Ribosomal protein S3 (COG0092): BBK82_RS17590 (WP_053733145.1, 277 aa)
- RpsD, Ribosomal protein S4 or related protein (COG0522): BBK82_RS17695 (WP_030472035.1, 201 aa)
- RpsE, Ribosomal protein S5 (COG0098): BBK82_RS17645 (WP_053733140.1, 202 aa)
- RpsF, Ribosomal protein S6 (COG0360): BBK82_RS14840 (WP_071812859.1, 124 aa)
- RpsG, Ribosomal protein S7 (COG0049): BBK82_RS17540 (WP_065915967.1, 156 aa)
- RpsH, Ribosomal protein S8 (COG0096): BBK82_RS17630 (WP_030473454.1, 132 aa)
- RpsI, Ribosomal protein S9 (COG0103): BBK82_RS17820 (WP_065921156.1, 185 aa)
- RpsJ, Ribosomal protein S10 (COG0051): BBK82_RS17555 (WP_003938093.1, 101 aa)
- RpsK, Ribosomal protein S11 (COG0100): BBK82_RS17690 (WP_065915981.1, 135 aa)
- RpsL, Ribosomal protein S12 (COG0048): BBK82_RS17535 (WP_030473471.1, 124 aa)
- RpsM, Ribosomal protein S13 (COG0099): BBK82_RS17685 (WP_053733134.1, 126 aa)
- RpsN, Ribosomal protein S14 (COG0199): BBK82_RS10995 (WP_065914915.1, 97 aa), BBK82_RS17625 (WP_030473455.1, 61 aa)
- RpsO, Ribosomal protein S15P/S13E (COG0184): BBK82_RS22605 (WP_065916785.1, 89 aa)
- RpsP, Ribosomal protein S16 (COG0228): BBK82_RS21995 (WP_065916689.1, 147 aa)
- RpsQ, Ribosomal protein S17 (COG0186): BBK82_RS17605 (WP_065915974.1, 93 aa)
- RpsR, Ribosomal protein S18 (COG0238): BBK82_RS11000 (WP_065920976.1, 76 aa), BBK82_RS14830 (WP_030465683.1, 79 aa)
- RpsS, Ribosomal protein S19 (COG0185): BBK82_RS17580 (WP_030478300.1, 93 aa)
- RpsT, Ribosomal protein S20 (COG0268): BBK82_RS04300 (WP_030468084.1, 88 aa)
Not found in this genome: RpsU (COG0828)
